One subsystem of EMBL GEMs Sporolactobacillus laevolacticus DSM 442, a genome-scale metabolic model of Sporolactobacillus laevolacticus DSM 442: 19 reactions and 8 genes.
The model file names no subsystems; reactions are grouped by the subsystem or pathway that their identifiers have in BiGG, VMH, KEGG or MetaCyc, so a group may be only a fragment of its pathway.

1. Murein D,D-endopeptidase (murein4px4px4p) (periplasm)
   H2O + Three disacharide linked murein units (tetrapeptide crosslinked tetrapeptide (A2pm->D-ala) & tetrapeptide corsslinked tetrapeptide (A2pm->D-ala)) (middle of chain) → Three disacharide linked murein units (tetrapeptide crosslinked tetrapeptide (A2pm->D-ala), one uncrosslinked tetrapaptide) (middle of chain)  (periplasm)

2. Murein lytic transglycosylase (murein4px4p4p) (periplasm)
   Three disacharide linked murein units (tetrapeptide crosslinked tetrapeptide (A2pm->D-ala), one uncrosslinked tetrapaptide) (middle of chain) → N-Acetyl-D-glucosamine(anhydrous)N-Acetylmuramyl-tetrapeptide + Two disacharide linked murein units, tetrapeptide corsslinked tetrapeptide (A2pm->D-ala) (middle of chain)  (periplasm)
   Genes: WP_023509257.1

3. GlcNAc-anhMurNAc tetrapeptide transport in via proton symport (periplasm)
   N-Acetyl-D-glucosamine(anhydrous)N-Acetylmuramyl-tetrapeptide [periplasm] + H+ [periplasm] → N-Acetyl-D-glucosamine(anhydrous)N-Acetylmuramyl-tetrapeptide [cytosol] + H+ [cytosol]

4. N-Acetyl-D-glucosamine(anhydrous)N-Acetylmuramyl-tetrapeptide amidase
   N-Acetyl-D-glucosamine(anhydrous)N-Acetylmuramyl-tetrapeptide + H2O → L-alanine-D-glutamate-meso-2,6-diaminoheptanedioate-D-alanine + N-Acetyl-D-glucosamine(anhydrous)N-Acetylmuramic acid  (cytosol)
   Genes: WP_023509577.1

5. Tetrapeptide L,D-carboxypeptidase
   L-alanine-D-glutamate-meso-2,6-diaminoheptanedioate-D-alanine + H2O → L-alanine-D-glutamate-meso-2,6-diaminoheptanedioate + D-Alanine  (cytosol)
   Genes: WP_023509960.1

6. L-alanyl-gamma-D-glutamyl-meso-diaminopimelate hydrolase
   L-alanine-D-glutamate-meso-2,6-diaminoheptanedioate + H2O → Meso-2,6-Diaminoheptanedioate + L-alanine-D-glutamate  (cytosol)

7. L-alanyl-gamma-glutamate epimerase, EC 5.1.1.20
   L-alanine-D-glutamate ⇌ L-alanine-L-glutamate  (cytosol)

8. L-alanyl-gamma-L-glutamate peptidase, EC 3.4.13.18
   L-alanine-L-glutamate + H2O → L-Alanine + L-Glutamate  (cytosol)
   Genes: WP_031263975.1

9. UDP-N-acetylmuramate:L-alanyl-gamma-D-glutamyl-meso-diaminopimelate ligase
   L-alanine-D-glutamate-meso-2,6-diaminoheptanedioate + ATP + UDP-N-acetylmuramate → ADP + H+ + Phosphate + UDP-N-acetylmuramoyl-L-alanyl-D-gamma-glutamyl-meso-2,6-diaminopimelate  (cytosol)

10. N-Acetyl-D-glucosamine(anhydrous)N-Acetylmuramyl beta -1,4-N-acetylglucosaminidase
   N-Acetyl-D-glucosamine(anhydrous)N-Acetylmuramic acid + H2O → N-Acetyl-D-glucosamine + 1,6-anhydrous-N-Acetylmuramate  (cytosol)

11. N-acetylglucosamine kinase, EC 2.7.1.59
   N-Acetyl-D-glucosamine + ATP → N-Acetyl-D-glucosamine 6-phosphate + ADP + H+  (cytosol)

12. 1,6-anhydrous-N-Acetylmuramate kinase
   1,6-anhydrous-N-Acetylmuramate + ATP + H2O → N-acetylmuramate 6-phosphate + ADP + H+  (cytosol)
   Genes: WP_023511552.1

13. N-Acetyl-D-glucosamine(anhydrous)N-Acetylmuramyl-tetrapeptide L,D-carboxypeptidase
   N-Acetyl-D-glucosamine(anhydrous)N-Acetylmuramyl-tetrapeptide + H2O → D-Alanine + N-Acetyl-D-glucosamine(anhydrous)N-Acetylmuramyl-tripeptide  (cytosol)
   Genes: WP_023509960.1

14. N-Acetyl-D-glucosamine(anhydrous)N-Acetylmuramyl-tripeptide amidase
   N-Acetyl-D-glucosamine(anhydrous)N-Acetylmuramyl-tripeptide + H2O → L-alanine-D-glutamate-meso-2,6-diaminoheptanedioate + N-Acetyl-D-glucosamine(anhydrous)N-Acetylmuramic acid  (cytosol)
   Genes: WP_023509577.1

15. Murein D,D-endopeptidase (murein4px4p) (periplasm)
   H2O + Two disacharide linked murein units, tetrapeptide corsslinked tetrapeptide (A2pm->D-ala) (middle of chain) → Two linked disacharide tetrapeptide murein units (uncrosslinked, middle of chain)  (periplasm)

16. Murein lytic transglycosylase (murein4p4p) (periplasm)
   Two linked disacharide tetrapeptide murein units (uncrosslinked, middle of chain) → 2 N-Acetyl-D-glucosamine(anhydrous)N-Acetylmuramyl-tetrapeptide  (periplasm)
   Genes: WP_023509257.1

17. Murein L,D-endopeptidase (murein5px3p) (periplasm)
   H2O + Two disacharide linked murein units, pentapeptide corsslinked tripeptide (A2pm->A2pm) (middle of chain) → Two linked disacharide pentapeptide and tripeptide murein units (uncrosslinked, middle of chain)  (periplasm)
   Genes: WP_023508859.1 or WP_023511006.1 or WP_084297784.1

18. Murein lytic transglycosylase (murein4p3p) (periplasm)
   Two linked disacharide tetrapeptide and tripeptide murein units (uncrosslinked, middle of chain) → N-Acetyl-D-glucosamine(anhydrous)N-Acetylmuramyl-tripeptide + N-Acetyl-D-glucosamine(anhydrous)N-Acetylmuramyl-tetrapeptide  (periplasm)
   Genes: WP_023509257.1

19. GlcNAc-anhMurNAc tripeptide transport in via proton symport (periplasm)
   N-Acetyl-D-glucosamine(anhydrous)N-Acetylmuramyl-tripeptide [periplasm] + H+ [periplasm] → N-Acetyl-D-glucosamine(anhydrous)N-Acetylmuramyl-tripeptide [cytosol] + H+ [cytosol]

Genes: WP_023509960.1, WP_023509577.1, WP_023511552.1, WP_031263975.1, WP_023508859.1, WP_023511006.1, WP_084297784.1, WP_023509257.1

Subsystem: Murein Recycling